One subsystem of EMBL GEMs Acidovorax temperans KY4, a genome-scale metabolic model of Acidovorax temperans KY4: 6 reactions and 2 genes.
The model file names no subsystems; reactions are grouped by the subsystem or pathway that their identifiers have in BiGG, VMH, KEGG or MetaCyc, so a group may be only a fragment of its pathway.

1. 3  nucleotidase  3  AMP, EC 3.1.3.6
   H2O + 3'-AMP => Adenosine + Phosphate  (cytosol)
   Genes: WP_044401945.1

2. 3  nucleotidase  3  UMP, EC 3.1.3.6
   H2O + 3'-UMP => Phosphate + Uridine  (cytosol)
   Genes: WP_044401945.1

3. 3  nucleotidase  3  cMP, EC 3.1.3.6
   H2O + 3'-cmp => Cytidine + Phosphate  (cytosol)
   Genes: WP_044401945.1

4. 3  nucleotidase  guanosine 3  phosphate, EC 3.1.3.6
   H2O + 3'-GMP => Guanosine + Phosphate  (cytosol)
   Genes: WP_044401945.1

5. Deoxycytidine kinase, EC 2.7.1.145, 2.7.1.213, 2.7.1.74
   ATP + Deoxycytidine => ADP + DCMP + H+  (cytosol)

6. Uricase, EC 1.7.3.3
   2 H2O + O2 + Urate => Allantoin + CO2 + Hydrogen peroxide  (cytosol)
   Genes: WP_044398905.1

Genes: WP_044401945.1, WP_044398905.1

Subsystem: Nucleotides and nucleic acids